FAD biosynthesis in Wenyingzhuangia marina

Class: Cofactor biosynthesis. Proteins placed by automatic annotation (unreviewed entries).

Sub-pathway: FAD from FMN
Step 1 of 1: FAD synthase (EC 2.7.7.2); riboflavin kinase (EC 2.7.1.26). Genes: SAMN05444281_0228 (A0A1M5SBK1)
  FMN + ATP + H(+) = FAD + diphosphate [RHEA:17237]
  riboflavin + ATP = FMN + ADP + H(+) [RHEA:14357]
